MapMan bin: Lipid metabolism > fatty acid biosynthesis > fatty acid desaturation > electron supply
Species: Tarenaya hassleriana
Database: MapMan bin assignment (PLAZA 5.0)
Identifier: 5.1.7.1
Parent bin: Lipid metabolism > fatty acid biosynthesis > fatty acid desaturation
Child terms with annotated genes: Lipid metabolism > fatty acid biosynthesis > fatty acid desaturation > electron supply > NADH:cytochrome-b5 reductase (CBR1) (2); Lipid metabolism > fatty acid biosynthesis > fatty acid desaturation > electron supply > cytochrome electron shuttle hemoprotein (Cyt-b5) (11)

Lipid metabolism > fatty acid biosynthesis > fatty acid desaturation > electron supply > NADH:cytochrome-b5 reductase (CBR1) (2):
- THA.LOC104820801
- THA.LOC104798845

Lipid metabolism > fatty acid biosynthesis > fatty acid desaturation > electron supply > cytochrome electron shuttle hemoprotein (Cyt-b5) (11):
THA.LOC104817389, THA.LOC104802674, THA.LOC104801045, THA.LOC104802087, THA.LOC104816103, THA.LOC104822502, THA.LOC104808516, THA.LOC104821648, THA.LOC104825161, THA.LOC104813275, THA.LOC104799950
